EMBL GEMs Gordonia araii NBRC 100433: genome-scale metabolic model of Gordonia araii NBRC 100433
Built automatically with CarveMe from the RefSeq genome (Machado et al. 2018, PMID 30192979).

The model has 1183 reactions, 883 metabolites and 652 genes. Metabolites by compartment: cytosol 686, extracellular space 102, periplasm 95.
The model file names no subsystems; reactions are grouped by the subsystem or pathway that their identifiers have in BiGG, VMH, KEGG or MetaCyc, so a group may be only a fragment of its pathway.

Subsystems (reactions, genes):
- Cofactor and Prosthetic Group Biosynthesis: 120, 106
- Exchange and demand reactions: 103, 0
- Transport, Inner Membrane: 75, 24
- Glycerophospholipid metabolism: 72, 17
- Nucleotide Salvage Pathway: 71, 40
- Cell Envelope Biosynthesis: 62, 37
- Alternate Carbon Metabolism: 60, 43
- Transport: 60, 42
- Membrane Lipid Metabolism: 46, 25
- Inorganic Ion Transport and Metabolism: 29, 9
- Transport, extracellular: 28, 19
- Transport, Outer Membrane Porin: 26, 0
- Arginine and proline metabolism: 24, 21
- Purine and Pyrimidine Biosynthesis: 21, 23
- Glycolysis / Gluconeogenesis: 21, 22
- Tyrosine, Tryptophan, and Phenylalanine Metabolism: 19, 20
- Oxidative Phosphorylation: 18, 31
- Valine, leucine, and isoleucine metabolism: 17, 16
- Methionine Metabolism: 16, 14
- Reactions with no subsystem: 14, 11
- Citric Acid Cycle: 13, 20
- Threonine and Lysine Metabolism: 13, 19
- Folate Metabolism: 13, 13
- Histidine metabolism: 10, 12
- Fatty Acid Metabolism: 10, 9
- Pyruvate metabolism: 9, 10
- Cysteine Metabolism: 9, 16
- Glycine and Serine Metabolism: 8, 10
- Phosphate and sulfur: 8, 2
- Pentose phosphate pathway: 8, 7
- Anaplerotic Reactions: 8, 7
- Vitamins and Cofactor Biosynthesis: 7, 4
- Transport, Outer Membrane: 6, 0
- Alanine and Aspartate Metabolism: 6, 6
- Redox Metabolism: 6, 10
- Lysine metabolism: 6, 4
- Lipids: 5, 5
- Carbohydrates and related molecules: 5, 1
- Valine, leucine and isoleucine degradation: 5, 4
- Glutamate metabolism: 5, 7
- Aromatic Compounds Degradation, B Ketoadipate pathway: 4, 2
- Sulfur metabolism: 4, 4
- 4 hydroxyphenylacetate catabolism: 4, 2
- Polyprenyl Metabolism: 4, 1
- Fatty acid activation: 4, 7
- Lipopolysaccharide Biosynthesis / Recycling: 4, 0
- Fatty Acid Degradation: 3, 8
- Propanoate metabolism: 3, 8
- Methylglyoxal Metabolism: 3, 5
- Starch and sucrose metabolism: 3, 3
- Galactose metabolism: 3, 0
- Nitrogen metabolism: 3, 5
- Glycine, serine, alanine, and threonine metabolism: 3, 2
- Tyrosine metabolism: 2, 1
- Nucleotide Metabolism: 2, 2
- Purine synthesis: 2, 1
- Glycerolipid metabolism: 2, 3
- Glycine, serine and threonine metabolism: 2, 3
- Alternate Carbon and Nitrogen source, Amines and Polyamines Metabolism: 2, 3
- Purine metabolism: 2, 1
- Riboflavin metabolism: 2, 2
- Glyoxylate and dicarboxylate metabolism: 2, 4
- Glyoxylate Metabolism: 2, 2
- Putative Transporters: 2, 1
- Channel-type facilitator: 2, 4
- Sugar Metabolism: 2, 1
- NAD Metabolism: 2, 1
- Biomass and maintenance functions: 2, 4
- Amino Acid Metabolism: 2, 4
- TCA cycle: 2, 4
- Gluconeogenesis: 2, 1
- Respiration: 2, 2
- Cofactor Metabolism: 2, 2
- Benzoate degradation: 1, 2
- Urea cycle and metabolism of amino groups: 1, 1
- Aminosugars metabolism: 1, 1
- Thiamine metabolism: 1, 1
- IMP Biosynthesis: 1, 2
- Murein Recycling: 1, 2
- Ubiquinone Biosynthesis: 1, 1
- Cellulose Metabolism: 1, 0
- Other Amino Acid Metabolism: 1, 1
- Pyrimidine metabolism: 1, 1
- Folate biosynthesis: 1, 0
- UTP/CTP de novo Synthesis: 1, 1
- Membrane bioenergetics: 1, 0
- Photosynthesis: 1, 0
- One carbon pool by folate: 1, 1
- Calvin cycle/Pentose phosphate pathway: 1, 0
- Glutathione metabolism: 1, 1
- Butanoate metabolism: 1, 3
- Central Metabolism: 1, 0
- Citrate cycle (TCA cycle): 1, 1
- Fructose and mannose metabolism: 1, 1
- Inositol phosphate metabolism: 1, 1
- 1 2 Propanediol Catabolism: 1, 1
- Inositol Metabolism: 1, 1
- Wood Ljungadhl Pathway: 1, 0
- Nicotinate and nicotinamide metabolism: 1, 1
- Other: 1, 0
- Nitrite metabolism: 1, 1
- Photorespiration/Glyoxylate Degredation: 1, 0
- CoA Biosynthesis: 1, 1
- Amino acids and related molecules: 1, 0
- Nucleotides: 1, 2
- Oxidoreduction of electron transfer metabolites: 1, 1
- Energy Metabolism: 1, 1
- Cofactor and Prosthetic Group Metabolism: 1, 4
- Tryptophan metabolism: 1, 1

Biomass reaction Biomass reaction: 0.000215957 10-Formyltetrahydrofolate + 0.497466 L-Alanine + 0.000215957 S-Adenosyl-L-methionine + 0.286451 L-Arginine + 0.233442 L-Asparagine + 0.233442 L-Aspartate + 52.4155 ATP + 0.00504062 Calcium + 0.00504062 Chloride + 0.000557809 Coenzyme A + 9.68419e-05 Co2+ + 0.129292 CTP + 0.000686609 Cu2+ + 0.0886878 L-Cysteine + 0.0253397 DATP + 0.0261638 DCTP + 0.0261638 DGTP + 0.0253397 DTTP + 0.000215957 Flavin adenine dinucleotide oxidized + 0.00650293 Fe2+ + 0.00756142 Fe3+ + 0.254849 L-Glutamine + 0.254849 L-Glutamate + 0.59329 Glycine + 0.208303 GTP + 47.0666 H2O + 0.0917461 L-Histidine + 0.281354 L-Isoleucine + 0.189029 Potassium + 0.436303 L-Leucine + 0.332324 L-Lysine + 0.148832 L-Methionine + 0.00840103 Magnesium + 0.000215957 5,10-Methylenetetrahydrofolate + 0.000669178 Mn2+ + 9.68419e-05 Menaquinol 8 + 0.00177318 Nicotinamide adenine dinucleotide + 0.000432883 Nicotinamide adenine dinucleotide phosphate + 0.179414 L-Phenylalanine + 0.214074 L-Proline + 0.000215957 Pyridoxal 5'-phosphate + 0.000215957 Riboflavin + 0.208977 L-Serine + 0.004201 Sulfate + 0.000215957 5,6,7,8-Tetrahydrofolate + 0.000215957 Thiamine diphosphate + 0.245675 L-Threonine + 0.0550478 L-Tryptophan + 0.133541 L-Tyrosine + 0.0968419 Undecaprenyl-diphospho-N-acetylmuramoyl-(N-acetylglucosamine)-L-ala-D-glu-meso-2,6-diaminopimeloyl-D-ala-D-ala + 0.139553 UTP + 0.409798 L-Valine + 0.000330231 Zinc => 52.2462 ADP + 52.2462 H+ + 52.242 Phosphate + 0.749462 Diphosphate